A KEGG organism pathway
Organism: Paenibacillus stellifer (Prokaryotes > Bacteria > Bacilli > Paenibacillus)
Derived from the reference map by orthology, which does not show that the pathway is active here.
Only part of this genome's gene assignments is listed here.

[Reaction sequence 1]
1. Acetyl-CoA <=> Acetyl phosphate. Acetyl-CoA + Orthophosphate <=> CoA + Acetyl phosphate (R00230, EC 2.3.1.8). Catalysed by putative phosphotransacetylase: PSTEL_16030.
2. Acetyl phosphate <=> Acetate. ATP + Acetate <=> ADP + Acetyl phosphate (R00315, EC 2.7.2.1). Catalysed by acetate kinase: PSTEL_17290.

[Further reactions]
Taurine + Pyruvate <=> Sulfoacetaldehyde + L-Alanine (R05652, EC 2.6.1.77). Catalysed by taurine-pyruvate aminotransferase: PSTEL_25730.
L-Alanine <=> Pyruvate. L-Alanine + NAD+ + H2O <=> Pyruvate + Ammonia + NADH + H+ (R00396, EC 1.4.1.1). Catalysed by alanine dehydrogenase: PSTEL_01685, PSTEL_03580, PSTEL_06820.

This pathway is Taurine and hypotaurine metabolism - Paenibacillus stellifer.
KEGG pathway pste00430
Class: Metabolism > Metabolism of other amino acids

[Modules complete in this genome]
Phosphate acetyltransferase-acetate kinase pathway, acetyl-CoA => acetate (M00579)
